MapMan bin: External stimuli response > pathogen > pattern-triggered immunity (PTI) network > bacterial elicitor response > FLS2-BAK1 flagellin receptor complex > dynamically associated protein kinase (BIK1)
Species: Eragrostis curvula
Database: MapMan bin assignment (PLAZA 5.0)
Identifier: 26.9.1.1.1.3
Parent bin: External stimuli response > pathogen > pattern-triggered immunity (PTI) network > bacterial elicitor response > FLS2-BAK1 flagellin receptor complex

Genes assigned to this bin (4):
EJB05_03814, EJB05_07180, EJB05_19015, EJB05_51497
